A KEGG organism pathway
Organism: Enterobacter bugandensis (Prokaryotes > Bacteria > Enterobacteria > Enterobacter)
Derived from the reference map by orthology, which does not show that the pathway is active here.

Genes
  ligB (FAI37_06155): NAD-dependent DNA ligase LigB [K01972; EC 6.5.1.2]
  ligA (FAI37_13035): NAD-dependent DNA ligase LigA [K01972; EC 6.5.1.2]
  dnaB (FAI37_05040): replicative DNA helicase [K02314; EC 5.6.2.3]
  dnaG (FAI37_09975): DNA primase [K02316; EC 2.7.7.101]
  polA (FAI37_06945): DNA polymerase I [K02335; EC 2.7.7.7]
  dnaE (FAI37_02475): DNA polymerase III subunit alpha [K02337; EC 2.7.7.7]
  dnaN (FAI37_06650): DNA polymerase III subunit beta [K02338; EC 2.7.7.7]
  holC (FAI37_09215): DNA polymerase III subunit chi [K02339; EC 2.7.7.7]
  holA (FAI37_00455): DNA polymerase III subunit delta [K02340; EC 2.7.7.7]
  holB (FAI37_20980): DNA polymerase III subunit delta' [K02341; EC 2.7.7.7]
  dnaQ (FAI37_02315): DNA polymerase III subunit epsilon [K02342; EC 2.7.7.7]
  FAI37_01310: DNA polymerase III subunit gamma\/tau [K02343; EC 2.7.7.7]
  FAI37_03490: DNA polymerase III subunit psi [K02344; EC 2.7.7.7]
  FAI37_15595: DNA polymerase III subunit theta [K02345; EC 2.7.7.7]
  rnhA (FAI37_02320): ribonuclease HI [K03469; EC 3.1.26.4]
  rnhB (FAI37_02480): ribonuclease HII [K03470; EC 3.1.26.4]

The pathway described above: DNA replication - Enterobacter bugandensis
KEGG pathway ebg03030
Class: Genetic Information Processing > Replication and repair
